Efferocytosis - Ectopseudomonas oleovorans
KEGG pathway ppse04148
Organism: Ectopseudomonas oleovorans (Prokaryotes > Bacteria > other Gammaproteobacteria > Ectopseudomonas)
Derived from the reference map by orthology, which does not show that the pathway is active here.
Class: Cellular Processes > Transport and catabolism

[Genes]
* speC (BN5_0693): ornithine decarboxylase [K01581; EC 4.1.1.17]
* BN5_3481: ubiquinol-cytochrome c reductase, iron-sulfur subunit [K00411; EC 7.1.1.8]
